Phosphatidylglycerol biosynthesis in Billgrantia tianxiuensis

Class: Phospholipid metabolism. Proteins placed by automatic annotation (unreviewed entries).

Sub-pathway: phosphatidylglycerol from CDP-diacylglycerol
Step 2 of 2: phosphatidylglycerophosphatase (EC 3.1.3.27). Genes: EKK97_17185 (A0A6I6ST65)
  a 1,2-diacyl-sn-glycero-3-phospho-(1'-sn-glycero-3'-phosphate) + H2O = a 1,2-diacyl-sn-glycero-3-phospho-(1'-sn-glycerol) + phosphate [RHEA:33751]
